Organism: Homo sapiens

Predicted complexes listed under this subunit:
- [this subunit], DISP1 [hu.MAP3]
- MBTPS2, [this subunit], DISP1 [hu.MAP3]
- MBTPS2, [this subunit], OR6T1 [hu.MAP3]
- MUSK, MBTPS2, [this subunit], ADAM30 [hu.MAP2]
- MBTPS2, TMEM219, [this subunit], DISP1 [hu.MAP3]

Subunit: IL17RC